EMBL GEMs Saccharophagus degradans 2 40: Vitamins and Cofactor Biosynthesis
Organism: Saccharophagus degradans 2 40
5 reactions and 3 genes.
The model file names no subsystems; reactions are grouped by the subsystem or pathway that their identifiers have in BiGG, VMH, KEGG or MetaCyc, so a group may be only a fragment of its pathway.

reaction | equation | compartment | EC | gene rule | PMID
Acyl Carrier Protein Synthase | CoA + H2O → 2 H+ + Pantetheine 4'-phosphate + Adenosine 3',5'-bisphosphate | cytosol | 3.6.1.- | WP_011467681.1 | -
Hydroxymethylpyrimidine kinase (CTP) | 4-Amino-5-hydroxymethyl-2-methylpyrimidine + CTP → 4-Amino-2-methyl-5-phosphomethylpyrimidine + CDP + H+ | cytosol | - | WP_011467311.1 | -
Hydroxymethylpyrimidine kinase (UTP) | 4-Amino-5-hydroxymethyl-2-methylpyrimidine + UTP → 4-Amino-2-methyl-5-phosphomethylpyrimidine + H+ + UDP | cytosol | - | WP_011467311.1 | -
Hydroxymethylpyrimidine kinase (GTP) | 4-Amino-5-hydroxymethyl-2-methylpyrimidine + GTP → 4-Amino-2-methyl-5-phosphomethylpyrimidine + GDP + H+ | cytosol | - | WP_011467311.1 | -
Phosphopantothenate-cysteine ligase | D-4'-Phosphopantothenate + CTP + L-Cysteine → N-((R)-4-Phosphopantothenoyl)-L-cysteine + CDP + H+ + Phosphate | cytosol | 6.3.2.5 | WP_011470147.1 | -